# Solute transport > primary active transport > ABC superfamily

Organism: Hordeum vulgare
Source: MapMan bin assignment (PLAZA 5.0)

Solute transport > primary active transport > ABC superfamily > ABC1 family (57):
Horvu_MOREX_1H01G023000, Horvu_MOREX_1H01G114400, Horvu_MOREX_1H01G506300, Horvu_MOREX_2H01G007700, Horvu_MOREX_2H01G007900, Horvu_MOREX_2H01G030300, Horvu_MOREX_2H01G056400, Horvu_MOREX_2H01G056500, Horvu_MOREX_2H01G149700, Horvu_MOREX_2H01G438100, Horvu_MOREX_2H01G479800, Horvu_MOREX_2H01G501300, Horvu_MOREX_2H01G636500, Horvu_MOREX_2H01G649700, Horvu_MOREX_2H01G650000, Horvu_MOREX_2H01G716600, Horvu_MOREX_3H01G138100, Horvu_MOREX_3H01G148800, Horvu_MOREX_3H01G157100, Horvu_MOREX_3H01G177500, Horvu_MOREX_3H01G386200, Horvu_MOREX_3H01G386500, Horvu_MOREX_3H01G386700, Horvu_MOREX_3H01G387100, Horvu_MOREX_3H01G387600,
Horvu_MOREX_3H01G410000, Horvu_MOREX_3H01G520400, Horvu_MOREX_3H01G528300, Horvu_MOREX_3H01G551000, Horvu_MOREX_3H01G575200, Horvu_MOREX_3H01G686800, Horvu_MOREX_3H01G686900, Horvu_MOREX_3H01G687200, Horvu_MOREX_3H01G692000, Horvu_MOREX_3H01G719900, Horvu_MOREX_4H01G272700, Horvu_MOREX_4H01G321600, Horvu_MOREX_4H01G448600, Horvu_MOREX_4H01G501300, Horvu_MOREX_5H01G570700, Horvu_MOREX_5H01G570800, Horvu_MOREX_5H01G660700, Horvu_MOREX_6H01G142500, Horvu_MOREX_6H01G187900, Horvu_MOREX_6H01G232700, Horvu_MOREX_6H01G404400, Horvu_MOREX_7H01G129200, Horvu_MOREX_7H01G129300, Horvu_MOREX_7H01G130000, Horvu_MOREX_7H01G130100,
Horvu_MOREX_7H01G130300, Horvu_MOREX_7H01G167500, Horvu_MOREX_7H01G373800, Horvu_MOREX_7H01G406800, Horvu_MOREX_7H01G407000, Horvu_MOREX_7H01G513300, Horvu_MOREX_7H01G532900

Solute transport > primary active transport > ABC superfamily > ABC2 family (54):
- Horvu_MOREX_5H01G315000
- Horvu_MOREX_3H01G537600
- Horvu_MOREX_7H01G516300
- Horvu_MOREX_6H01G582100
- Horvu_MOREX_7H01G498500
- Horvu_MOREX_1H01G485800
- Horvu_MOREX_7H01G516000
- Horvu_MOREX_3H01G314800
- Horvu_MOREX_4H01G125500
- Horvu_MOREX_7H01G342800
- Horvu_MOREX_1H01G485900
- Horvu_MOREX_1H01G063600
- Horvu_MOREX_2H01G049300
- Horvu_MOREX_5H01G271700
- Horvu_MOREX_6H01G245000
- Horvu_MOREX_6H01G254700
- Horvu_MOREX_5H01G132400
- Horvu_MOREX_3H01G640300
- Horvu_MOREX_5H01G322200
- Horvu_MOREX_3H01G410700
- Horvu_MOREX_5H01G408900
- Horvu_MOREX_7H01G545800
- Horvu_MOREX_7H01G545500
- Horvu_MOREX_5H01G272100
- Horvu_MOREX_3H01G148000
- Horvu_MOREX_3H01G716800
- Horvu_MOREX_4H01G477700
- Horvu_MOREX_5H01G630800
- Horvu_MOREX_1H01G361100
- Horvu_MOREX_Un01G019400
- Horvu_MOREX_1H01G235200
- Horvu_MOREX_7H01G210700
- Horvu_MOREX_1H01G274700
- Horvu_MOREX_1H01G485700
- Horvu_MOREX_7H01G075000
- Horvu_MOREX_4H01G318100
- Horvu_MOREX_2H01G553700
- Horvu_MOREX_7H01G528800
- Horvu_MOREX_3H01G429000
- Horvu_MOREX_1H01G205400
- Horvu_MOREX_2H01G782600
- Horvu_MOREX_7H01G470200
- Horvu_MOREX_6H01G184500
- Horvu_MOREX_2H01G123400
- Horvu_MOREX_5H01G749300
- Horvu_MOREX_4H01G526000
- Horvu_MOREX_3H01G318800
- Horvu_MOREX_3H01G049100
- Horvu_MOREX_3H01G038900
- Horvu_MOREX_7H01G072100
- Horvu_MOREX_6H01G125300
- Horvu_MOREX_5H01G756800
- Horvu_MOREX_3H01G314700
- Horvu_MOREX_4H01G418100

Identifier: 24.1.3
Parent bin: Solute transport > primary active transport
Child terms with annotated genes: Solute transport > primary active transport > ABC superfamily > ABC1 family (57); Solute transport > primary active transport > ABC superfamily > ABC2 family (54)
